Hormone signaling - Grus americana (Whooping crane)
KEGG pathway game04081
Organism: Grus americana (Whooping crane) (Eukaryotes > Animals > Birds > other Neoaves)
The steps and any description are KEGG's general ones. This genome's genes are matched to them by orthology.
Only part of this genome's gene assignments is listed here.
Class: Environmental Information Processing > Signaling molecules and interaction

## Interactions and regulation (reference wiring, genes placed by orthology)
Key: -> activation, -| inhibition, => induced expression, =| repressed expression, --- binding, -+- dissociation, ..> indirect effect, -/- lost interaction, ... state change.
TRHR/129214245 [TRHR] -> GNA11 group (GNA11, GNB1, GNB5, GNG4, GNG5, GNG7, GNG10, GNG12, GNGT2, 129199427 [GNAQ], 129199787 [GNA14], 129202060 [GNG11])
GNA11 group -> PLCB1/PLCB4/PLCB2
Urodilatin -> NPR1
NPR1 -> 3',5'-Cyclic GMP
3',5'-Cyclic GMP -> PRKG1/PRKG2/129204312 [PRKG2]
SST -> SSTR2 group (SSTR2, SSTR3, SSTR4, SSTR5)
SSTR2 group -> GNAI3 group (GNAI3, GNAI1, GNAI2, GNAO1, GNB1, GNB5, GNG4, GNG5, GNG7, GNG10, GNG12, GNGT2, 129202060 [GNG11])
GNAI3 group -| ADCY1 group (ADCY1, ADCY2, ADCY3, ADCY5, ADCY6, ADCY7, ADCY8, ADCY9)
ADCY1 group -> 3',5'-Cyclic AMP
3',5'-Cyclic AMP -> PRKACB
CRH -> CRHR1/CRHR2
CRHR1/CRHR2 -> GNA11 group; GNAI3 group; GNAS group (GNAS, GNB1, GNB5, GNG4, GNG5, GNG7, GNG10, GNG12, GNGT2, 129202060 [GNG11])
GNAS group -> ADCY1 group
129197696 [GNRHR] -> GNA11 group; GNAS group
GHRHR -> GNAS group
NPPC/129215926 [NPPC] -> NPR2
NPR2 -> 3',5'-Cyclic GMP
L-Noradrenaline/L-Adrenaline -> ADRA1A/ADRA1B/ADRA1D; ADRA2A/ADRA2B/ADRA2C; ADRB1/ADRB2
ADRB1/ADRB2 -> GNAS group; GNAI3 group
ADRA2A/ADRA2B/ADRA2C -> GNAI3 group
ADRA1A/ADRA1B/ADRA1D -> GNA11 group
HCRTR2 -> GNA11 group; GNAS group
Dopamine -> DRD1; DRD2/DRD3/DRD4; the complex of DRD1 + DRD2
DRD2/DRD3/DRD4 -> GNAI3 group
DRD1 -> GNAS group
DRD1 -> GNA11 group
DRD1 --- DRD2
AGTR1 -> GNA11 group
AGTR2 -> GNAI3 group
GNAI3 group -> NOS1
129206450 [OXT] -> OXTR
OXTR -> GNA11 group
129206449 [AVP] -> AVPR1A/AVPR1B
AVPR1A/AVPR1B -> GNAS group
MCHR2 -> GNA11 group; GNAI3 group
IGF1/IGF2 -> IGF1R
IGF1R -> IRS1/IRS2/IRS4
IRS1/IRS2/IRS4 -> PIK3CB group (PIK3CB, PIK3CA, PIK3CD, PIK3R2, PIK3R1, PIK3R3)
INS -> INSR
INSR -> IRS1/IRS2/IRS4
GCG -> GCGR/129213257 [GCGR]
GCGR/129213257 [GCGR] -> GNAS group; GNA11 group
129195286 [GH] -> GHR
GHR -> JAK2
JAK2 -> 129195410 [STAT5B]
beta-Endorphin -> OPRD1/OPRK1/OPRM1
OPRD1/OPRK1/OPRM1 -> GNA11 group; GNAI3 group
GHSR -> GNAS group; GNA11 group
CGA -> FSHR
FSHR -> GNAS group
3',5'-Cyclic AMP -> RAPGEF3/RAPGEF4
CGA -> LHCGR
LHCGR -> GNAS group; GNA11 group
alpha-Melanotropin/beta-Melanotropin/gamma-Melanotropin -> MC2R/MC3R/MC4R
MC2R/MC3R/MC4R -> GNAS group; GNAI3 group; GNA11 group
Corticotropin -> MC2R/MC3R/MC4R
GUCA2A -> GUCY2C
GUCY2C -> 3',5'-Cyclic GMP
CCK -> CCKAR
CCKAR -> GNA11 group; GNA13 group (GNA13, GNB1, GNB5, GNG4, GNG5, GNG7, GNG10, GNG12, GNGT2, 129202060 [GNG11])
GNA13 group -> RHOA
129198641 [GIPR] -> GNAS group
PRL/129201015 [PRL] -> PRLR
PRLR -> JAK2
JAK2 -> STAT3/129195410 [STAT5B]
Triiodothyronine -> THRB
VIP -> 129202771 [VIPR1]
129202771 [VIPR1] -> GNAS group; GNAI3 group; GNA11 group
Triiodothyronine -> ITGAV/ITGB3
ITGAV/ITGB3 -> PLCB1/PLCB4/PLCB2; SRC
Thyroxine -> ITGAV/ITGB3
AMH -> AMHR2
AMHR2 -> SMAD1/SMAD5/SMAD9
AMHR2 --- BMPR1A/BMPR1B
SMAD1/SMAD5/SMAD9 -> SMAD4/129197683 [SMAD4]
Estradiol-17beta -> ESR1/ESR2
ESR1/ESR2 -> SRC
SRC -> PIK3CB group
PTH1R/129195329 [PTH1R] -> GNA11 group; GNAS group
ADIPOQ -> ADIPOR1/ADIPOR2
ADIPOR1/ADIPOR2 -> APPL1
APPL1 -> STK11
LEPR -> JAK2
MPL -> JAK2

## Genes
PIK3CB (129209925): phosphatidylinositol-4,5-bisphosphate 3-kinase catalytic subunit alpha/beta/delta [K00922; EC 2.7.1.153]
PIK3CA (129210273): phosphatidylinositol-4,5-bisphosphate 3-kinase catalytic subunit alpha/beta/delta [K00922; EC 2.7.1.153]
PIK3CD (129215821): phosphatidylinositol-4,5-bisphosphate 3-kinase catalytic subunit alpha/beta/delta [K00922; EC 2.7.1.153]
DIO1 (129209165): type I thyroxine 5'-deiodinase [K01562; EC 1.21.99.4]
PIK3R2 (129197293): phosphoinositide-3-kinase regulatory subunit alpha/beta/delta [K02649]
PIK3R1 (129199282): phosphoinositide-3-kinase regulatory subunit alpha/beta/delta [K02649]
PIK3R3 (129209309): phosphoinositide-3-kinase regulatory subunit alpha/beta/delta [K02649]
ADRA1A (129196731): adrenergic receptor alpha-1A [K04135]
ADRA1B (129212920): adrenergic receptor alpha-1B [K04136]
ADRA1D (129206407): adrenergic receptor alpha-1D [K04137]
ADRA2A (129209035): adrenergic receptor alpha-2A [K04138]
ADRA2B (129196684): adrenergic receptor alpha-2B [K04139]
ADRA2C (129206361): adrenergic receptor alpha-2C [K04140]
ADRB1 (129209045): adrenergic receptor beta-1 [K04141]
ADRB2 (129212692): adrenergic receptor beta-2 [K04142]
DRD1 (129212640): dopamine receptor D1 [K04144]
DRD2 (129196130): dopamine receptor D2 [K04145]
DRD3 (129196926): dopamine receptor D3 [K04146]
DRD4 (129206994): dopamine receptor D4 [K04147]
AGTR1 (129210115): angiotensin II receptor type 1 [K04166]
AGTR2 (129212039): angiotensin II receptor type 2 [K04167]
CCKAR (129205889): cholecystokinin A receptor [K04194]
MC2R (129203584): melanocortin 2 receptor [K04200]
MC3R (129214153): melanocortin 3 receptor [K04201]
MC4R (129202927): melanocortin 4 receptor [K04202]
OPRD1 (129195831): delta-type opioid receptor [K04213]
OPRK1 (129202711): kappa-type opioid receptor [K04214]
OPRM1 (129205157): mu-type opioid receptor [K04215]
SSTR2 (129214817): somatostatin receptor 2 [K04218]
SSTR3 (129212862): somatostatin receptor 3 [K04219]
SSTR4 (129204665): somatostatin receptor 4 [K04220]
SSTR5 (129213260): somatostatin receptor 5 [K04221]
AVPR1A (129211145): arginine vasopressin receptor 1A [K04226]
AVPR1B (129196446): arginine vasopressin receptor 1B [K04227]
OXTR (129211338): oxytocin receptor [K04229]
HCRTR2 (129203969): hypocretin (orexin) receptor 2 [K04239]
FSHR (129205436): follicle stimulating hormone receptor [K04247]
LHCGR (129205434): lutropin-choriogonadotropic hormone receptor [K04248]
129197696: gonadotropin-releasing hormone II receptor-like [K04280]
TRHR (129203526): thyrotropin-releasing hormone receptor [K04282]
129214245: thyrotropin-releasing hormone receptor [K04282]
GHSR (129210067): growth hormone secretagogue receptor [K04284]
PRKACB (129209261): protein kinase A [K04345; EC 2.7.11.11]
GNG12 (129209592): guanine nucleotide-binding protein G(I)/G(S)/G(O) subunit gamma-12 [K04347]
RAPGEF4 (129208340): Rap guanine nucleotide exchange factor 4 [K04351]
JAK2 (129199872): Janus kinase 2 [K04447; EC 2.7.10.2]
129197683: mothers against decapentaplegic homolog 4 [K04501]
SMAD4 (129199123): mothers against decapentaplegic homolog 4 [K04501]
RHOA (129211208): Ras homolog gene family, member A [K04513]
INS (129206989): insulin [K04526]
INSR (129197291): insulin receptor [K04527; EC 2.7.10.1]
GNAO1 (129212136): guanine nucleotide-binding protein G(o) subunit alpha isoform X1 [K04534]
GNB1 (129215955): guanine nucleotide-binding protein G(I)/G(S)/G(T) subunit beta-1 [K04536]
GNB5 (129210661): guanine nucleotide-binding protein subunit beta-5 [K04539]
GNG4 (129204693): guanine nucleotide-binding protein G(I)/G(S)/G(O) subunit gamma-4 [K04541]
GNG5 (129209181): guanine nucleotide-binding protein G(I)/G(S)/G(O) subunit gamma-5 [K04542]
GNG7 (129197164): guanine nucleotide-binding protein G(I)/G(S)/G(O) subunit gamma-7 [K04543]
GNG10 (129199088): guanine nucleotide-binding protein G(I)/G(S)/G(O) subunit gamma-10 [K04545]
129202060: guanine nucleotide-binding protein G(I)/G(S)/G(O) subunit gamma-11 [K04546]
GNGT2 (129195686): guanine nucleotide-binding protein G(I)/G(S)/G(O) subunit gamma-T2 [K04549]
CRHR1 (129195477): corticotropin releasing hormone receptor 1 [K04578]
CRHR2 (129203357): corticotropin releasing hormone receptor 2 [K04579]
129198641: gastric inhibitory polypeptide receptor [K04580]
129213257: glucagon receptor [K04583]
GCGR (129214777): glucagon receptor [K04583]
GHRHR (129202296): growth hormone releasing hormone receptor [K04584]
129195329: parathyroid hormone receptor 1 [K04585]
PTH1R (129202589): parathyroid hormone receptor 1 [K04585]
129202771: vasoactive intestinal polypeptide receptor [K04589]
GNAI3 (129196324): guanine nucleotide-binding protein G(i) subunit alpha [K04630]
GNAI1 (129207511): guanine nucleotide-binding protein G(i) subunit alpha [K04630]
GNAI2 (129211352): guanine nucleotide-binding protein G(i) subunit alpha [K04630]
GNAS (129214043): guanine nucleotide-binding protein G(s) subunit alpha [K04632]
129199427: guanine nucleotide-binding protein G(q) subunit alpha [K04634]
GNA11 (129197434): guanine nucleotide-binding protein subunit alpha-11 [K04635]
129199787: guanine nucleotide-binding protein subunit alpha-14 [K04636]
GNA13 (129214809): guanine nucleotide-binding protein subunit alpha-13 [K04639]
AMH (129197275): anti-mullerian hormone [K04665]
AMHR2 (129198009): anti-mullerian hormone receptor type-2 [K04672; EC 2.7.11.30]
BMPR1A (129208633): bone morphogenetic protein receptor type-1A [K04673; EC 2.7.11.30]
SMAD1 (129205901): mothers against decapentaplegic homolog 1 [K04676]
STAT3 (129195411): signal transducer and activator of transcription 3 [K04692]
MCHR2 (129205224): melanin-concentrating hormone receptor 2 [K05054]
LEPR (129209595): leptin receptor [K05062]
GHR (129199622): growth hormone receptor [K05080]
PRLR (129199256): prolactin receptor [K05081]
MPL (129209482): thrombopoietin receptor [K05082]
IGF1R (129210823): insulin-like growth factor 1 receptor [K05087; EC 2.7.10.1]
CCK (129203077): cholecystokinin [K05226]
POMC (129204706): proopiomelanocortin [K05228]
SST (129210073): somatostatin [K05237]
129206449: arginine vasopressin [K05242]
129206450: oxytocin-neurophysin 1 [K05243]
TSHB (129196407): thyrotropin subunit beta [K05251]
CRH (129203136): corticotropin-releasing hormone [K05256]
GCG (129208042): glucagon [K05259]
VIP (129204816): vasoactive intestinal peptide [K05264]
MLNR (129215372): motilin receptor [K05266]
129203651: prolactin-releasing peptide [K05269]
129195286: growth hormone [K05438]
129201015: prolactin [K05439]
PRL (129203057): prolactin [K05439]
IGF1 (129196243): insulin-like growth factor 1 [K05459]
SRC (129214249): tyrosine-protein kinase Src [K05704; EC 2.7.10.2]
PLCB1 (129204454): phosphatidylinositol phospholipase C, beta [K05858; EC 3.1.4.11]
PLCB4 (129204968): phosphatidylinositol phospholipase C, beta [K05858; EC 3.1.4.11]
PLCB2 (129206718): phosphatidylinositol phospholipase C, beta [K05858; EC 3.1.4.11]
ITGAV (129208352): integrin alpha V [K06487]
ITGB3 (129195592): integrin beta 3 [K06493]
IRS2 (129207771): insulin receptor substrate 2 [K07187]
IRS4 (129211667): insulin receptor substrate 2 [K07187]
ADIPOQ (129210290): adiponectin [K07296]
ADIPOR1 (129196379): adiponectin receptor [K07297]
ADIPOR2 (129205973): adiponectin receptor [K07297]
STK11 (129197141): serine/threonine-protein kinase 11 [K07298; EC 2.7.11.1]
PRKG1 (129208909): cGMP-dependent protein kinase 1 [K07376; EC 2.7.11.12]
RAPGEF3 (129198162): Rap guanine nucleotide exchange factor 3 [K08014]
ADCY1 (129202157): adenylate cyclase 1 [K08041; EC 4.6.1.1]
ADCY2 (129203197): adenylate cyclase 2 [K08042; EC 4.6.1.1]
ADCY3 (129204854): adenylate cyclase 3 [K08043; EC 4.6.1.1]
ADCY5 (129208048): adenylate cyclase 5 [K08045; EC 4.6.1.1]
ADCY6 (129197977): adenylate cyclase 6 [K08046; EC 4.6.1.1]
ADCY7 (129212163): adenylate cyclase 7 [K08047; EC 4.6.1.1]
ADCY8 (129203069): adenylate cyclase 8 [K08048; EC 4.6.1.1]
ADCY9 (129213499): adenylate cyclase 9 [K08049; EC 4.6.1.1]
SLC16A10 (129204814): MFS transporter, MCT family, solute carrier family 16 (monocarboxylic acid transporters), member 10 [K08187]
THRB (129202772): thyroid hormone receptor beta [K08362]
CGA (129204496): glycoprotein hormones alpha chain [K08522]
ESR1 (129205102): estrogen receptor alpha [K08550]
ESR2 (129207420): estrogen receptor beta [K08551]
APPL1 (129211236): DCC-interacting protein 13 alpha [K08733]
129206098: solute carrier organic anion transporter family, member 1C [K08747]
129195410: signal transducer and activator of transcription 5B [K11224]
GUCY2C (129201724): heat-stable enterotoxin receptor [K12320; EC 4.6.1.2]
NPR1 (129197669): atrial natriuretic peptide receptor 1 [K12323; EC 4.6.1.2]
NPR2 (129199741): atrial natriuretic peptide receptor 2 [K12324; EC 4.6.1.2]
NPPC (129209822): natriuretic peptide C [K12336]
129215926: natriuretic peptide C [K12336]
NOS1 (129213855): nitric-oxide synthase, brain [K13240; EC 1.14.13.39]
BMPR1B (129205978): bone morphogenetic protein receptor type-1B [K13578; EC 2.7.11.30]
IGF2 (129206992): insulin-like growth factor 2 [K13769]
SLC40A1 (129207938): solute carrier family 40 (iron-regulated transporter), member 1 [K14685]
HEPHL1 (129201508): hephaestin [K14735; EC 1.16.3.1]
HEPH (129211656): hephaestin [K14735; EC 1.16.3.1]
IRS1 (129210140): insulin receptor substrate 1 [K16172]
SMAD5 (129212733): mothers against decapentaplegic homolog 5 [K16790]
SMAD9 (129198927): mothers against decapentaplegic homolog 9 [K16791]
129204312: cGMP-dependent protein kinase 2 [K19477; EC 2.7.11.12]
PRKG2 (129205678): cGMP-dependent protein kinase 2 [K19477; EC 2.7.11.12]
GUCA2A (129195164): guanylate cyclase activator 2 [K25556]
